# Lj3g3v1475860 targets

Organism: Lotus japonicus
Source: PlantRegMap
Method: promoter scan with the factor's binding motif, no further support

Genes with the motif in their promoter (587):
Lj0g3v0000189, Lj0g3v0005059, Lj0g3v0005209, Lj0g3v0005389, Lj0g3v0005589, Lj0g3v0006429, Lj0g3v0007009, Lj0g3v0009449, Lj0g3v0012649, Lj0g3v0013749, Lj0g3v0014059, Lj0g3v0014869, Lj0g3v0014939, Lj0g3v0015109, Lj0g3v0015179, Lj0g3v0016329, Lj0g3v0021819, Lj0g3v0022109, Lj0g3v0022659, Lj0g3v0022779, Lj0g3v0033259, Lj0g3v0033679, Lj0g3v0034259, Lj0g3v0034629, Lj0g3v0037299,
Lj0g3v0037719, Lj0g3v0038899, Lj0g3v0041519, Lj0g3v0041609, Lj0g3v0046799, Lj0g3v0049339, Lj0g3v0050119, Lj0g3v0054529, Lj0g3v0054999, Lj0g3v0060089, Lj0g3v0060099, Lj0g3v0060109, Lj0g3v0061049, Lj0g3v0061219, Lj0g3v0062819, Lj0g3v0065609, Lj0g3v0067689, Lj0g3v0070339, Lj0g3v0072479, Lj0g3v0074969, Lj0g3v0078419, Lj0g3v0078429, Lj0g3v0080349, Lj0g3v0088249, Lj0g3v0088259,
Lj0g3v0088449, Lj0g3v0091699, Lj0g3v0091839, Lj0g3v0092169, Lj0g3v0094299, Lj0g3v0094509, Lj0g3v0094529, Lj0g3v0094989, Lj0g3v0095869, Lj0g3v0096719, Lj0g3v0098559, Lj0g3v0099279, Lj0g3v0101109, Lj0g3v0103049, Lj0g3v0105819, Lj0g3v0106429, Lj0g3v0106929, Lj0g3v0106939, Lj0g3v0107169, Lj0g3v0111109, Lj0g3v0111639, Lj0g3v0113979, Lj0g3v0114489, Lj0g3v0116499, Lj0g3v0117019,
Lj0g3v0121089, Lj0g3v0122889, Lj0g3v0123399, Lj0g3v0123419, Lj0g3v0123649, Lj0g3v0126579, Lj0g3v0128069, Lj0g3v0128539, Lj0g3v0129079, Lj0g3v0131729, Lj0g3v0133749, Lj0g3v0137849, Lj0g3v0138249, Lj0g3v0138949, Lj0g3v0140789, Lj0g3v0141469, Lj0g3v0143409, Lj0g3v0144459, Lj0g3v0145529, Lj0g3v0147019, Lj0g3v0152959, Lj0g3v0154469, Lj0g3v0157159, Lj0g3v0157169, Lj0g3v0159329,
Lj0g3v0162449, Lj0g3v0162719, Lj0g3v0163689, Lj0g3v0164569, Lj0g3v0172669, Lj0g3v0172689, Lj0g3v0174149, Lj0g3v0174209, Lj0g3v0180989, Lj0g3v0182089, Lj0g3v0184939, Lj0g3v0188949, Lj0g3v0189139, Lj0g3v0194229, Lj0g3v0194389, Lj0g3v0194989, Lj0g3v0196199, Lj0g3v0197169, Lj0g3v0197399, Lj0g3v0200009, Lj0g3v0202579, Lj0g3v0209189, Lj0g3v0211779, Lj0g3v0213259, Lj0g3v0213299,
Lj0g3v0213619, Lj0g3v0214909, Lj0g3v0215989, Lj0g3v0216369, Lj0g3v0223519, Lj0g3v0223809, Lj0g3v0224429, Lj0g3v0226439, Lj0g3v0227369, Lj0g3v0229229, Lj0g3v0229339, Lj0g3v0230769, Lj0g3v0230919, Lj0g3v0231729, Lj0g3v0231739, Lj0g3v0233619, Lj0g3v0235039, Lj0g3v0237809, Lj0g3v0242209, Lj0g3v0243589, Lj0g3v0244189, Lj0g3v0244979, Lj0g3v0247139, Lj0g3v0248869, Lj0g3v0248929,
Lj0g3v0250349, Lj0g3v0250649, Lj0g3v0251629, Lj0g3v0252829, Lj0g3v0255649, Lj0g3v0258259, Lj0g3v0260509, Lj0g3v0260519, Lj0g3v0262529, Lj0g3v0263649, Lj0g3v0264699, Lj0g3v0265489, Lj0g3v0265919, Lj0g3v0266309, Lj0g3v0267569, Lj0g3v0268959, Lj0g3v0269439, Lj0g3v0270709, Lj0g3v0272549, Lj0g3v0273639, Lj0g3v0275119, Lj0g3v0276529, Lj0g3v0277369, Lj0g3v0277499, Lj0g3v0280049,
Lj0g3v0281289, Lj0g3v0282219, Lj0g3v0282979, Lj0g3v0284699, Lj0g3v0285409, Lj1g3v0112620, Lj1g3v0244360, Lj1g3v0250060, Lj1g3v0270350, Lj1g3v0295830, Lj1g3v0295840, Lj1g3v0385390, Lj1g3v0416070, Lj1g3v0453360, Lj1g3v0463490, Lj1g3v0546890, Lj1g3v0569210, Lj1g3v0651850, Lj1g3v0726930, Lj1g3v0764420, Lj1g3v0809840, Lj1g3v0841300, Lj1g3v1062530, Lj1g3v1091040, Lj1g3v1219230,
Lj1g3v1222500, Lj1g3v1301640, Lj1g3v1306840, Lj1g3v1441370, Lj1g3v1442560, Lj1g3v1442570, Lj1g3v1503610, Lj1g3v1527460, Lj1g3v1548760, Lj1g3v1601160, Lj1g3v1627500, Lj1g3v1650110, Lj1g3v1663430, Lj1g3v1686740, Lj1g3v1733450, Lj1g3v1798790, Lj1g3v1814300, Lj1g3v1819820, Lj1g3v2036410, Lj1g3v2138370, Lj1g3v2264810, Lj1g3v2268420, Lj1g3v2297560, Lj1g3v2405410, Lj1g3v2512720,
Lj1g3v2582300, Lj1g3v2608010, Lj1g3v2627480, Lj1g3v2659260, Lj1g3v2752460, Lj1g3v2807910, Lj1g3v2809160, Lj1g3v2823880, Lj1g3v2873810, Lj1g3v2883860, Lj1g3v2938390, Lj1g3v2977080, Lj1g3v2979250, Lj1g3v2979310, Lj1g3v3021220, Lj1g3v3022300, Lj1g3v3053670, Lj1g3v3103850, Lj1g3v3138980, Lj1g3v3183530, Lj1g3v3204710, Lj1g3v3255670, Lj1g3v3312130, Lj1g3v3342730, Lj1g3v3343910,
Lj1g3v3354030, Lj1g3v3381290, Lj1g3v3389000, Lj1g3v3557080, Lj1g3v3590720, Lj1g3v3594930, Lj1g3v3597180, Lj1g3v3690020, Lj1g3v3833760, Lj1g3v3833870, Lj1g3v3833880, Lj1g3v3847370, Lj1g3v3902590, Lj1g3v3917940, Lj1g3v3930420, Lj1g3v3948050, Lj1g3v3974760, Lj1g3v4047200, Lj1g3v4058680, Lj1g3v4081830, Lj1g3v4081860, Lj1g3v4238010, Lj1g3v4275520, Lj1g3v4372240, Lj1g3v4404360,
Lj1g3v4419840, Lj1g3v4446910, Lj1g3v4450420, Lj1g3v4483360, Lj1g3v4483370, Lj1g3v4590970, Lj1g3v4699690, Lj1g3v4752940, Lj1g3v4764520, Lj1g3v4764530, Lj1g3v4794020, Lj1g3v4808810, Lj1g3v4820020, Lj1g3v4838380, Lj1g3v4875840, Lj1g3v4918670, Lj1g3v4919950, Lj1g3v5010660, Lj1g3v5034900, Lj1g3v5034990, Lj1g3v5038180, Lj2g3v0000020, Lj2g3v0000030, Lj2g3v0039390, Lj2g3v0047140,
Lj2g3v0094730, Lj2g3v0237320, Lj2g3v0332800, Lj2g3v0621600, Lj2g3v0621870, Lj2g3v0632810, Lj2g3v0636700, Lj2g3v0658250, Lj2g3v0694770, Lj2g3v0704840, Lj2g3v0911980, Lj2g3v0914620, Lj2g3v0932770, Lj2g3v0932880, Lj2g3v0932920, Lj2g3v1024090, Lj2g3v1068620, Lj2g3v1069400, Lj2g3v1106440, Lj2g3v1155590, Lj2g3v1155630, Lj2g3v1204560, Lj2g3v1242440, Lj2g3v1277280, Lj2g3v1451720,
Lj2g3v1451840, Lj2g3v1457520, Lj2g3v1467820, Lj2g3v1468150, Lj2g3v1549510, Lj2g3v1573020, Lj2g3v1646630, Lj2g3v1649220, Lj2g3v1659380, Lj2g3v1670950, Lj2g3v1691090, Lj2g3v1706520, Lj2g3v1756020, Lj2g3v1836100, Lj2g3v1873560, Lj2g3v2002600, Lj2g3v2002810, Lj2g3v2002980, Lj2g3v2051210, Lj2g3v2087960, Lj2g3v2379070, Lj2g3v2561110, Lj2g3v2771160, Lj2g3v2878300, Lj2g3v2902500,
Lj2g3v2904970, Lj2g3v3022870, Lj2g3v3105870, Lj2g3v3133700, Lj2g3v3184280, Lj2g3v3323900, Lj2g3v3336080, Lj2g3v3339000, Lj2g3v3339350, Lj2g3v3339360, Lj3g3v0002110, Lj3g3v0129250, Lj3g3v0323570, Lj3g3v0335680, Lj3g3v0370500, Lj3g3v0429680, Lj3g3v0462030, Lj3g3v0462300, Lj3g3v0730030, Lj3g3v0730040, Lj3g3v0755380, Lj3g3v0895920, Lj3g3v0950760, Lj3g3v0966100, Lj3g3v1038710,
Lj3g3v1048930, Lj3g3v1061170, Lj3g3v1064720, Lj3g3v1132590, Lj3g3v1145780, Lj3g3v1238860, Lj3g3v1294380, Lj3g3v1461450, Lj3g3v1475660, Lj3g3v1507280, Lj3g3v1581460, Lj3g3v1592720, Lj3g3v1663530, Lj3g3v1773040, Lj3g3v1789110, Lj3g3v1876130, Lj3g3v2027110, Lj3g3v2039930, Lj3g3v2039940, Lj3g3v2213630, Lj3g3v2315370, Lj3g3v2443230, Lj3g3v2443310, Lj3g3v2515310, Lj3g3v2576910,
Lj3g3v2693460, Lj3g3v2722610, Lj3g3v2742940, Lj3g3v2809060, Lj3g3v2838670, Lj3g3v2848860, Lj3g3v2873550, Lj3g3v2921040, Lj3g3v2996040, Lj3g3v3006220, Lj3g3v3053400, Lj3g3v3085910, Lj3g3v3085920, Lj3g3v3177310, Lj3g3v3236540, Lj3g3v3497890, Lj3g3v3513420, Lj3g3v3513710, Lj3g3v3523860, Lj3g3v3527520, Lj3g3v3527550, Lj3g3v3579380, Lj3g3v3599470, Lj3g3v3724440, Lj3g3v3752040,
Lj4g3v0070720, Lj4g3v0120300, Lj4g3v0137750, Lj4g3v0228840, Lj4g3v0365560, Lj4g3v0365650, Lj4g3v0408380, Lj4g3v0412610, Lj4g3v0412890, Lj4g3v0423070, Lj4g3v0445510, Lj4g3v0450520, Lj4g3v0450530, Lj4g3v0462560, Lj4g3v0473440, Lj4g3v0484010, Lj4g3v0486100, Lj4g3v0496810, Lj4g3v0510040, Lj4g3v0575590, Lj4g3v0620650, Lj4g3v0630980, Lj4g3v0654870, Lj4g3v0804510, Lj4g3v0804520,
Lj4g3v0819980, Lj4g3v0878880, Lj4g3v0924510, Lj4g3v1035420, Lj4g3v1107530, Lj4g3v1108000, Lj4g3v1151770, Lj4g3v1154270, Lj4g3v1224880, Lj4g3v1286210, Lj4g3v1287300, Lj4g3v1316270, Lj4g3v1316280, Lj4g3v1327450, Lj4g3v1329970, Lj4g3v1388480, Lj4g3v1389070, Lj4g3v1723000, Lj4g3v1881810, Lj4g3v1899880, Lj4g3v1971970, Lj4g3v2002950, Lj4g3v2013050, Lj4g3v2081480, Lj4g3v2093760,
Lj4g3v2161450, Lj4g3v2179330, Lj4g3v2336850, Lj4g3v2370460, Lj4g3v2400540, Lj4g3v2401120, Lj4g3v2401130, Lj4g3v2573620, Lj4g3v2573830, Lj4g3v2573850, Lj4g3v2616130, Lj4g3v2693580, Lj4g3v2883350, Lj4g3v2951220, Lj4g3v3014260, Lj4g3v3099290, Lj4g3v3112830, Lj5g3v0068770, Lj5g3v0112000, Lj5g3v0290740, Lj5g3v0296190, Lj5g3v0348740, Lj5g3v0529350, Lj5g3v0540030, Lj5g3v0540040,
Lj5g3v0540050, Lj5g3v0550200, Lj5g3v0616310, Lj5g3v0616340, Lj5g3v0616370, Lj5g3v0656970, Lj5g3v0656980, Lj5g3v0658320, Lj5g3v0670000, Lj5g3v0670190, Lj5g3v0670370, Lj5g3v0841190, Lj5g3v0845660, Lj5g3v0868390, Lj5g3v0873200, Lj5g3v0875480, Lj5g3v0900690, Lj5g3v0931370, Lj5g3v0976230, Lj5g3v0998850, Lj5g3v1015260, Lj5g3v1167350, Lj5g3v1176800, Lj5g3v1190150, Lj5g3v1412680,
Lj5g3v1427750, Lj5g3v1511500, Lj5g3v1605740, Lj5g3v1605760, Lj5g3v1681480, Lj5g3v1696760, Lj5g3v1696860, Lj5g3v1697860, Lj5g3v1952990, Lj5g3v1975440, Lj5g3v1999160, Lj5g3v2045110, Lj5g3v2045120, Lj5g3v2064180, Lj5g3v2298150, Lj6g3v0003340, Lj6g3v0086460, Lj6g3v0098580, Lj6g3v0098650, Lj6g3v0110770, Lj6g3v0156020, Lj6g3v0183450, Lj6g3v0237650, Lj6g3v0524040, Lj6g3v0528350,
Lj6g3v0635290, Lj6g3v0635300, Lj6g3v0673190, Lj6g3v0673250, Lj6g3v0738960, Lj6g3v0792120, Lj6g3v0802230, Lj6g3v0802240, Lj6g3v0815630, Lj6g3v0925710, Lj6g3v0934820, Lj6g3v0958340, Lj6g3v1048970, Lj6g3v1049120, Lj6g3v1055620, Lj6g3v1077860, Lj6g3v1229380, Lj6g3v1421160, Lj6g3v1491450, Lj6g3v1491460, Lj6g3v1603970, Lj6g3v1618370, Lj6g3v1689500, Lj6g3v1689510, Lj6g3v1692710,
Lj6g3v1765580, Lj6g3v1765590, Lj6g3v1826350, Lj6g3v1880410, Lj6g3v1915970, Lj6g3v1931580, Lj6g3v1931710, Lj6g3v1932910, Lj6g3v1933920, Lj6g3v2043080, Lj6g3v2082590, Lj6g3v2155510
